Regulon: Carubv10009934m.g targets
Species: Capsella rubella
Database: PlantRegMap
Method: promoter scan with the factor's binding motif, no further support

Genes with the motif in their promoter (492):
Carubv10003932m.g, Carubv10012309m.g, Carubv10015746m.g, Carubv10004829m.g, Carubv10006912m.g, Carubv10018456m.g, Carubv10017175m.g, Carubv10012645m.g, Carubv10025030m.g, Carubv10004639m.g, Carubv10004240m.g, Carubv10024790m.g, Carubv10023874m.g, Carubv10025732m.g, Carubv10016817m.g, Carubv10027748m.g, Carubv10011460m.g, Carubv10023449m.g, Carubv10013479m.g, Carubv10019119m.g, Carubv10003753m.g, Carubv10013044m.g, Carubv10017479m.g, Carubv10009728m.g, Carubv10024022m.g,
Carubv10006191m.g, Carubv10024554m.g, Carubv10014766m.g, Carubv10007234m.g, Carubv10024025m.g, Carubv10000851m.g, Carubv10022375m.g, Carubv10012656m.g, Carubv10010258m.g, Carubv10002694m.g, Carubv10025593m.g, Carubv10019129m.g, Carubv10014229m.g, Carubv10021814m.g, Carubv10009377m.g, Carubv10022274m.g, Carubv10010523m.g, Carubv10019126m.g, Carubv10015539m.g, Carubv10016771m.g, Carubv10004621m.g, Carubv10028026m.g, Carubv10006630m.g, Carubv10012918m.g, Carubv10015844m.g,
Carubv10001656m.g, Carubv10008895m.g, Carubv10006837m.g, Carubv10018943m.g, Carubv10005534m.g, Carubv10012211m.g, Carubv10002764m.g, Carubv10013275m.g, Carubv10016179m.g, Carubv10019413m.g, Carubv10020242m.g, Carubv10015459m.g, Carubv10019315m.g, Carubv10022257m.g, Carubv10022769m.g, Carubv10000199m.g, Carubv10004616m.g, Carubv10007521m.g, Carubv10023545m.g, Carubv10012171m.g, Carubv10009013m.g, Carubv10008240m.g, Carubv10020315m.g, Carubv10024549m.g, Carubv10022808m.g,
Carubv10006349m.g, Carubv10008813m.g, Carubv10021394m.g, Carubv10017943m.g, Carubv10021288m.g, Carubv10004297m.g, Carubv10015737m.g, Carubv10026085m.g, Carubv10022219m.g, Carubv10016833m.g, Carubv10018308m.g, Carubv10021951m.g, Carubv10017590m.g, Carubv10017076m.g, Carubv10010133m.g, Carubv10007126m.g, Carubv10001876m.g, Carubv10019157m.g, Carubv10027327m.g, Carubv10006486m.g, Carubv10017570m.g, Carubv10001315m.g, Carubv10018441m.g, Carubv10001086m.g, Carubv10021276m.g,
Carubv10026802m.g, Carubv10026050m.g, Carubv10028260m.g, Carubv10022437m.g, Carubv10009317m.g, Carubv10026642m.g, Carubv10021263m.g, Carubv10008807m.g, Carubv10016691m.g, Carubv10027334m.g, Carubv10028659m.g, Carubv10028118m.g, Carubv10002497m.g, Carubv10002978m.g, Carubv10017820m.g, Carubv10014046m.g, Carubv10020368m.g, Carubv10007169m.g, Carubv10002542m.g, Carubv10022759m.g, Carubv10013959m.g, Carubv10023843m.g, Carubv10015838m.g, Carubv10003000m.g, Carubv10013560m.g,
Carubv10027523m.g, Carubv10008274m.g, Carubv10022097m.g, Carubv10023810m.g, Carubv10025872m.g, Carubv10022300m.g, Carubv10007954m.g, Carubv10000990m.g, Carubv10012152m.g, Carubv10001410m.g, Carubv10015262m.g, Carubv10008745m.g, Carubv10010095m.g, Carubv10010844m.g, Carubv10008572m.g, Carubv10028081m.g, Carubv10025513m.g, Carubv10011249m.g, Carubv10026775m.g, Carubv10025443m.g, Carubv10007046m.g, Carubv10007364m.g, Carubv10023608m.g, Carubv10008151m.g, Carubv10014017m.g,
Carubv10005517m.g, Carubv10024826m.g, Carubv10026118m.g, Carubv10018251m.g, Carubv10011747m.g, Carubv10023351m.g, Carubv10005631m.g, Carubv10001318m.g, Carubv10000139m.g, Carubv10012001m.g, Carubv10023066m.g, Carubv10011487m.g, Carubv10018453m.g, Carubv10025179m.g, Carubv10027032m.g, Carubv10026961m.g, Carubv10002618m.g, Carubv10009689m.g, Carubv10017610m.g, Carubv10003386m.g, Carubv10020752m.g, Carubv10018031m.g, Carubv10018005m.g, Carubv10019507m.g, Carubv10007886m.g,
Carubv10010255m.g, Carubv10012366m.g, Carubv10022265m.g, Carubv10013420m.g, Carubv10013939m.g, Carubv10014445m.g, Carubv10000006m.g, Carubv10022252m.g, Carubv10000646m.g, Carubv10000663m.g, Carubv10020375m.g, Carubv10003980m.g, Carubv10003606m.g, Carubv10008430m.g, Carubv10026916m.g, Carubv10005901m.g, Carubv10021273m.g, Carubv10001301m.g, Carubv10014655m.g, Carubv10025419m.g, Carubv10027143m.g, Carubv10001824m.g, Carubv10011894m.g, Carubv10002734m.g, Carubv10008470m.g,
Carubv10002190m.g, Carubv10022453m.g, Carubv10007503m.g, Carubv10021227m.g, Carubv10021210m.g, Carubv10027027m.g, Carubv10004380m.g, Carubv10016726m.g, Carubv10026292m.g, Carubv10007605m.g, Carubv10005287m.g, Carubv10025893m.g, Carubv10018616m.g, Carubv10017418m.g, Carubv10002317m.g, Carubv10022850m.g, Carubv10000409m.g, Carubv10015911m.g, Carubv10004309m.g, Carubv10011316m.g, Carubv10014454m.g, Carubv10027263m.g, Carubv10023706m.g, Carubv10018350m.g, Carubv10018989m.g,
Carubv10015923m.g, Carubv10024430m.g, Carubv10003270m.g, Carubv10011140m.g, Carubv10016271m.g, Carubv10009126m.g, Carubv10004200m.g, Carubv10014731m.g, Carubv10016232m.g, Carubv10018680m.g, Carubv10000170m.g, Carubv10018803m.g, Carubv10011483m.g, Carubv10004855m.g, Carubv10006298m.g, Carubv10026524m.g, Carubv10025884m.g, Carubv10010843m.g, Carubv10023366m.g, Carubv10005342m.g, Carubv10001780m.g, Carubv10002061m.g, Carubv10004335m.g, Carubv10017964m.g, Carubv10027701m.g,
Carubv10012695m.g, Carubv10013117m.g, Carubv10014729m.g, Carubv10027992m.g, Carubv10016307m.g, Carubv10006390m.g, Carubv10027239m.g, Carubv10017527m.g, Carubv10025152m.g, Carubv10023857m.g, Carubv10012635m.g, Carubv10016674m.g, Carubv10007150m.g, Carubv10000522m.g, Carubv10017695m.g, Carubv10017159m.g, Carubv10002100m.g, Carubv10021017m.g, Carubv10022292m.g, Carubv10013224m.g, Carubv10021578m.g, Carubv10023936m.g, Carubv10013330m.g, Carubv10004221m.g, Carubv10024714m.g,
Carubv10011633m.g, Carubv10001260m.g, Carubv10025020m.g, Carubv10002551m.g, Carubv10002924m.g, Carubv10018846m.g, Carubv10009846m.g, Carubv10005208m.g, Carubv10012460m.g, Carubv10018660m.g, Carubv10015271m.g, Carubv10003851m.g, Carubv10004697m.g, Carubv10009931m.g, Carubv10011257m.g, Carubv10026971m.g, Carubv10010703m.g, Carubv10005101m.g, Carubv10001185m.g, Carubv10027266m.g, Carubv10003648m.g, Carubv10016548m.g, Carubv10023222m.g, Carubv10006178m.g, Carubv10003262m.g,
Carubv10005560m.g, Carubv10015524m.g, Carubv10024944m.g, Carubv10023695m.g, Carubv10017424m.g, Carubv10027843m.g, Carubv10001478m.g, Carubv10016435m.g, Carubv10023314m.g, Carubv10001744m.g, Carubv10015581m.g, Carubv10008541m.g, Carubv10016097m.g, Carubv10025845m.g, Carubv10015401m.g, Carubv10013906m.g, Carubv10020775m.g, Carubv10011360m.g, Carubv10009586m.g, Carubv10026000m.g, Carubv10019827m.g, Carubv10017352m.g, Carubv10017365m.g, Carubv10022028m.g, Carubv10007139m.g,
Carubv10011850m.g, Carubv10015854m.g, Carubv10024190m.g, Carubv10024812m.g, Carubv10011572m.g, Carubv10013288m.g, Carubv10026368m.g, Carubv10006046m.g, Carubv10017728m.g, Carubv10006677m.g, Carubv10026655m.g, Carubv10006258m.g, Carubv10015938m.g, Carubv10014937m.g, Carubv10024039m.g, Carubv10000007m.g, Carubv10000271m.g, Carubv10015191m.g, Carubv10006300m.g, Carubv10027866m.g, Carubv10021983m.g, Carubv10004324m.g, Carubv10020922m.g, Carubv10012593m.g, Carubv10020197m.g,
Carubv10023170m.g, Carubv10018024m.g, Carubv10010821m.g, Carubv10002811m.g, Carubv10009550m.g, Carubv10018393m.g, Carubv10005790m.g, Carubv10017218m.g, Carubv10016003m.g, Carubv10016803m.g, Carubv10001229m.g, Carubv10012997m.g, Carubv10028141m.g, Carubv10020586m.g, Carubv10003188m.g, Carubv10007726m.g, Carubv10025551m.g, Carubv10017030m.g, Carubv10026564m.g, Carubv10013600m.g, Carubv10027729m.g, Carubv10015065m.g, Carubv10013125m.g, Carubv10022835m.g, Carubv10022086m.g,
Carubv10000427m.g, Carubv10017268m.g, Carubv10013861m.g, Carubv10027669m.g, Carubv10010281m.g, Carubv10007228m.g, Carubv10002462m.g, Carubv10026133m.g, Carubv10000376m.g, Carubv10003491m.g, Carubv10024398m.g, Carubv10011068m.g, Carubv10022656m.g, Carubv10024323m.g, Carubv10017895m.g, Carubv10022413m.g, Carubv10002753m.g, Carubv10000969m.g, Carubv10020803m.g, Carubv10015201m.g, Carubv10019789m.g, Carubv10011627m.g, Carubv10028614m.g, Carubv10028576m.g, Carubv10022015m.g,
Carubv10017376m.g, Carubv10007411m.g, Carubv10007535m.g, Carubv10007284m.g, Carubv10014329m.g, Carubv10002933m.g, Carubv10002139m.g, Carubv10025685m.g, Carubv10023855m.g, Carubv10016909m.g, Carubv10023933m.g, Carubv10028185m.g, Carubv10010816m.g, Carubv10024405m.g, Carubv10009904m.g, Carubv10015137m.g, Carubv10026834m.g, Carubv10015477m.g, Carubv10021628m.g, Carubv10010762m.g, Carubv10002706m.g, Carubv10023135m.g, Carubv10028645m.g, Carubv10000339m.g, Carubv10012906m.g,
Carubv10011477m.g, Carubv10023826m.g, Carubv10009518m.g, Carubv10007103m.g, Carubv10023795m.g, Carubv10020413m.g, Carubv10017671m.g, Carubv10011395m.g, Carubv10015115m.g, Carubv10028186m.g, Carubv10015666m.g, Carubv10017414m.g, Carubv10004018m.g, Carubv10022642m.g, Carubv10000793m.g, Carubv10009213m.g, Carubv10025282m.g, Carubv10013337m.g, Carubv10005674m.g, Carubv10014612m.g, Carubv10005649m.g, Carubv10015658m.g, Carubv10006348m.g, Carubv10026084m.g, Carubv10015447m.g,
Carubv10002025m.g, Carubv10021563m.g, Carubv10002373m.g, Carubv10002201m.g, Carubv10012928m.g, Carubv10004356m.g, Carubv10021901m.g, Carubv10023386m.g, Carubv10027317m.g, Carubv10006073m.g, Carubv10023143m.g, Carubv10011772m.g, Carubv10011935m.g, Carubv10005671m.g, Carubv10026289m.g, Carubv10023845m.g, Carubv10020240m.g, Carubv10015827m.g, Carubv10009389m.g, Carubv10024780m.g, Carubv10020029m.g, Carubv10026991m.g, Carubv10026963m.g, Carubv10026062m.g, Carubv10018661m.g,
Carubv10024243m.g, Carubv10024930m.g, Carubv10011807m.g, Carubv10016446m.g, Carubv10019211m.g, Carubv10028058m.g, Carubv10013503m.g, Carubv10018852m.g, Carubv10002761m.g, Carubv10003570m.g, Carubv10006942m.g, Carubv10009110m.g, Carubv10012203m.g, Carubv10003928m.g, Carubv10010550m.g, Carubv10019547m.g, Carubv10015052m.g
